One subsystem of EMBL GEMs Neptuniibacter marinus ATR 1 1, a genome-scale metabolic model of Neptuniibacter marinus ATR 1 1: 6 reactions and 9 genes.
The model file names no subsystems; reactions are grouped by the subsystem or pathway that their identifiers have in BiGG, VMH, KEGG or MetaCyc, so a group may be only a fragment of its pathway.

- L-Glutamine + H2O => L-Glutamate + Ammonium in the periplasm. Glutaminase (EC 6.3.5.5), encoded by WP_067862230.1.
- ATP + L-Glutamate + Ammonium => ADP + L-Glutamine + H+ + Phosphate in the cytosol. Glutamine synthetase (EC 6.3.1.2), encoded by WP_067866867.1 or WP_067867283.1 or WP_067869347.1.
- L-Glutamine + H2O => L-Glutamate + Ammonium in the cytosol. Glutaminase (EC 6.3.5.5), encoded by WP_067864067.1.
- L-Glutamate + H2O + Nicotinamide adenine dinucleotide => 2-Oxoglutarate + H+ + Nicotinamide adenine dinucleotide - reduced + Ammonium in the cytosol. Glutamate dehydrogenase  NAD (EC 1.4.1.4), encoded by WP_067866986.1.
- 2-Oxoglutarate + L-Glutamine + H+ + Nicotinamide adenine dinucleotide - reduced => 2 L-Glutamate + Nicotinamide adenine dinucleotide in the cytosol. Glutamate synthase  NADH2 (EC 1.4.1.14), encoded by WP_067864934.1.
- 2-Oxoglutarate + L-Glutamine + H+ + Nicotinamide adenine dinucleotide phosphate - reduced => 2 L-Glutamate + Nicotinamide adenine dinucleotide phosphate in the cytosol. Glutamate synthase (NADPH) (EC 1.4.1.13), encoded by WP_067862642.1 and WP_067862644.1.

Subsystem: Glutamate metabolism